Base excision repair - Xylanibacter ruminicola
KEGG pathway pru03410
Organism: Xylanibacter ruminicola (Prokaryotes > Bacteria > Bacteroidota > Xylanibacter)
Genes are placed on KEGG's reference pathway by orthology. The organism may not use every step.
Class: Genetic Information Processing > Replication and repair

## Genes
  nth (PRU_1406): endonuclease III [K10773; EC 3.2.2.-, 4.2.99.18]
  ung (PRU_2354): uracil-DNA glycosylase [K03648; EC 3.2.2.27]
  mutY (PRU_2000): A/G-specific adenine glycosylase [K03575; EC 3.2.2.31]
  xth (PRU_1657): exodeoxyribonuclease III [K01142; EC 3.1.11.2]
  polA (PRU_2485): DNA-directed DNA polymerase [K02335; EC 2.7.7.7]
  recJ (PRU_0555): single-stranded-DNA-specific exonuclease RecJ [K07462; EC 3.1.-.-]
  ligA (PRU_0567): DNA ligase (NAD(+)) [K01972; EC 6.5.1.2]
